Glycerophospholipid metabolism in Cellulomonas cellasea

Class: Membrane lipid metabolism. Proteins placed by automatic annotation (unreviewed entries).

Member: glycerol-3-phosphate dehydrogenase [NAD(P)(+)] (EC 1.1.1.94); glycerol-3-phosphate dehydrogenase (NAD(+)) (EC 1.1.1.8). Genes: gpsA (CCE01nite_33270, A0A4Y3L3D6)
  sn-glycerol 3-phosphate + NAD(+) = dihydroxyacetone phosphate + NADH + H(+) [RHEA:11092]
  sn-glycerol 3-phosphate + NADP(+) = dihydroxyacetone phosphate + NADPH + H(+) [RHEA:11096]
